A KEGG organism pathway
Organism: Shewanella carassii (Prokaryotes > Bacteria > other Gammaproteobacteria > Shewanella)
Projected from a reference pathway through KEGG orthologs, so not all of it need apply to this organism.

## Interactions and regulation (reference wiring, genes placed by orthology)
- qseC activates qseB and TUM17387_27320 [kdpE] by phosphorylation.
- luxS is linked to R-THMF (relation type not given).

## Genes
- luxS (TUM17387_10600): S-ribosylhomocysteine lyase [K07173; EC 4.4.1.21]
- hfq (TUM17387_06240): RNA-binding protein Hfq [K03666]
- trpE (TUM17387_16470): anthranilate synthase component 1 [K01657; EC 4.1.3.27]
- trpG (TUM17387_16460): glutamine amidotransferase [K01658; EC 4.1.3.27]
- aroF (TUM17387_11440): phospho-2-dehydro-3-deoxyheptonate aldolase [K01626; EC 2.5.1.54]
- aroH (TUM17387_23370): phospho-2-dehydro-3-deoxyheptonate aldolase [K01626; EC 2.5.1.54]
- aroG (TUM17387_29970): phospho-2-dehydro-3-deoxyheptonate aldolase [K01626; EC 2.5.1.54]
- qseC (TUM17387_21000): two-component sensor histidine kinase [K07645; EC 2.7.13.3]
- qseB (TUM17387_21010): DNA-binding response regulator [K07666]
- TUM17387_27320: DNA-binding response regulator [K07667]
- fadD_1 (TUM17387_18280): long-chain-fatty-acid--CoA ligase [K01897; EC 6.2.1.3]
- fadD_2 (TUM17387_31120): long-chain-fatty-acid--CoA ligase [K01897; EC 6.2.1.3]
- icfE (TUM17387_01050): long-chain-fatty-acid--CoA ligase IcfE [K01897; EC 6.2.1.3]
- TUM17387_35930: AMP-dependent synthetase [K01897; EC 6.2.1.3]
- crp (TUM17387_32650): transcriptional regulator Crp [K10914]
- ribA (TUM17387_24510): GTP cyclohydrolase-2 [K01497; EC 3.5.4.25]
- ribD (TUM17387_13020): riboflavin biosynthesis protein RibD [K11752; EC 3.5.4.26, 1.1.1.193]
- TUM17387_20430: membrane protein [K18139]
- TUM17387_20960: peptide-binding protein [K02035]
- TUM17387_20950: peptide ABC transporter permease [K02033]
- TUM17387_20930: peptide ABC transporter [K02032]
- yidC (TUM17387_39150): membrane protein insertase YidC [K03217]
- TUM17387_19210: alkaline serine protease [K14645; EC 3.4.21.-]
- TUM17387_26960: hypothetical protein [K14645; EC 3.4.21.-]
- secE (TUM17387_01830): protein translocase subunit SecE [K03073]
- secG (TUM17387_28910): preprotein translocase subunit SecG [K03075]
- secY (TUM17387_02170): protein translocase subunit SecY [K03076]
- yajC (TUM17387_14800): preprotein translocase subunit YajC [K03210]
- secA (TUM17387_03720): protein translocase subunit SecA [K03070; EC 7.4.2.8]
- TUM17387_36890: hypothetical protein [K03110]
- secB (TUM17387_38790): protein-export protein SecB [K03071]
- ffh (TUM17387_11390): signal recognition particle protein [K03106; EC 3.6.5.4]

## Compounds on the reference map, across all species
Oxygen; Orthophosphate; Sulfate; Succinate semialdehyde; 4-Aminobutanoate; L-Noradrenaline; L-Adrenaline; L-Fucose; N-Butyryl-L-homoserine lactone; N-(3-Oxooctanoyl)homoserine lactone; N-Heptanoylhomoserine lactone; N-(3-Hydroxy-7-cis-tetradecenoyl)homoserine lactone; 2-Heptyl-3-hydroxy-quinolone; AI-2; 3',5'-Cyclic diGMP; CAI-1; N-Acyl-L-homoserine lactone; cis-11-Methyl-2-dodecenoic acid; 2-Heptyl-4(1H)-quinolone; N-(4-Coumaroyl)-L-homoserine lactone; (4S)-4-Hydroxy-5-phosphooxypentane-2,3-dione; N-(3-Hydroxybutanoyl)-L-homoserine lactone; N-Hexanoyl-L-homoserine lactone; N-(3-Oxohexanoyl)-L-homoserine lactone; N-Octanoyl-L-homoserine lactone; N-3-Hydroxyoctanoyl-L-homoserine lactone; N-3-Oxo-dodecanoyl-L-homoserine lactone; cis-2-Dodecenoic acid; AIP-1; CSP; CSP; Blp; SHP2; SHP3; cCF10; iCF10; cAD1; iAD1; ComX pheromone; PhrA pentapeptide; PhrC pentapeptide; PhrE pentapeptide; PhrF pentapeptide; PhrG pentapeptide; PhrH pentapeptide; PhrK pentapeptide; NprX peptide; PapR peptide; AIP-2; AIP-3; AIP-4; AgrD peptide; AgrD1 peptide; GBAP; R-THMF

This pathway is Quorum sensing - Shewanella carassii.
KEGG pathway scaa02024
Class: Cellular Processes > Cellular community - prokaryotes

Quorum sensing (QS) is a regulatory system that allows bacteria to share information about cell density and adjust gene expression accordingly. All QS bacteria produce and release chemical signal molecules called autoinducers (AIs) that increase in concentration as a function of cell density. The most commonly studied AIs belong to one of the following three categories: acylated homoserine lactones, also referred to as AI-1, used by Gram-negative bacteria; peptide signals, used by Gram-positive bacteria; and AI-2, used by both Gram-negative and Gram-positive bacteria. QS can be divided into at least 4 steps: production of AIs by the bacterial cell; release of AIs, either actively or passively, into the surrounding environment; recognition of AIs by specific receptors; and leading to changes in gene regulation once they exceed a threshold concentration. The processes controlled by QS include virulence, competence, conjugation, antibiotic production, motility, sporulation, and biofilm formation.

## Related pathways
- Flagellar assembly
